Pathway: Chlorocyclohexane and chlorobenzene degradation - Bacillus cabrialesii
KEGG pathway bcab00361
Organism: Bacillus cabrialesii (Prokaryotes > Bacteria > Bacilli > Bacillus)
Genes are placed on KEGG's reference pathway by orthology. The organism may not use every step.
Class: Metabolism > Xenobiotics biodegradation and metabolism

## Reactions
- Chloroacetic acid => Glycolate. Chloroacetic acid + H2O <=> Glycolate + Hydrochloric acid (R05287, EC 3.8.1.2). Catalysed by 2-haloacid dehalogenase: EFK13_04220.
- 4-Chlorocatechol => 5-Chloro-2-hydroxymuconic semialdehyde. 4-Chlorocatechol + Oxygen <=> 5-Chloro-2-hydroxymuconic semialdehyde (R05406, EC 1.13.11.2). Catalysed by catechol 2,3-dioxygenase: catE (EFK13_04650).
